Molybdopterin biosynthesis in Eubacterium ramulus

Class: Cofactor biosynthesis. Proteins placed by automatic annotation (unreviewed entries).

Member: molybdopterin molybdotransferase (EC 2.10.1.1). Genes: LG34_03480 (A0A2V1JRC6)
  adenylyl-molybdopterin + molybdate = Mo-molybdopterin + AMP + H(+) [RHEA:35047]
Member: GTP 3',8-cyclase (EC 4.1.99.22). Genes: moaA (LG34_11825, A0A2V1JMZ0)
  GTP + AH2 + S-adenosyl-L-methionine = (8S)-3',8-cyclo-7,8-dihydroguanosine 5'-triphosphate + 5'-deoxyadenosine + L-methionine + A + H(+) [RHEA:49576]
Member: cyclic pyranopterin monophosphate synthase (EC 4.6.1.17). Genes: moaC (LG34_03485, A0A2V1JVU4)
  (8S)-3',8-cyclo-7,8-dihydroguanosine 5'-triphosphate = cyclic pyranopterin phosphate + diphosphate [RHEA:49580]
Other members. Genes: LG34_03475 (A0A2V1JWC0)
